Protein biosynthesis > translation initiation > Pre-Initiation Complex (PIC) module
Selaginella moellendorffii, MapMan bin assignment (PLAZA 5.0)

Identifier: 17.4.1
Parent bin: Protein biosynthesis > translation initiation
Child terms with annotated genes: Protein biosynthesis > translation initiation > Pre-Initiation Complex (PIC) module > eIF1 PIC assembly factor activity (4); Protein biosynthesis > translation initiation > Pre-Initiation Complex (PIC) module > eIF2 Met-tRNA binding factor activity (16); Protein biosynthesis > translation initiation > Pre-Initiation Complex (PIC) module > eIF3 mRNA-to-PIC binding complex (17)

Protein biosynthesis > translation initiation > Pre-Initiation Complex (PIC) module > eIF1 PIC assembly factor activity (4):
- SMO174G0133
- SMO308G0009
- SMO367G0942
- SMO364G0907

Protein biosynthesis > translation initiation > Pre-Initiation Complex (PIC) module > eIF2 Met-tRNA binding factor activity (16):
SMO116G0277, SMO117G0151, SMO118G0475, SMO134G0097, SMO141G0101, SMO143G0028, SMO146G0122, SMO174G0206, SMO203G0081, SMO340G0078, SMO340G0195, SMO351G0634, SMO356G0295, SMO356G0330, SMO364G0666, SMO367G0133

Protein biosynthesis > translation initiation > Pre-Initiation Complex (PIC) module > eIF3 mRNA-to-PIC binding complex (17):
- SMO118G0091
- SMO169G0124
- SMO169G0276
- SMO174G0231
- SMO201G0006
- SMO202G0032
- SMO223G0020
- SMO228G0136
- SMO239G0051
- SMO270G0119
- SMO298G0032
- SMO329G0061
- SMO334G0045
- SMO343G0152
- SMO358G0553
- SMO358G0707
- SMO367G1171
